C1QTNF5
Organism: Ovis aries

Receptors in cell-cell communication lists:
1. ADIPOR1: listed by ConnectomeDB2025; inferred from the human pair; PMID 21836066
2. MFRP: listed by ConnectomeDB2025; inferred from the human pair; PMID 21810984